Haecon_GEMv03_fromWorm (haecon-GEM): Vitamin E metabolism
Organism: Haemonchus contortus
39 reactions and 27 genes.

1. MAR06423
   alpha-tocotrienol + monodehydroascorbate <-> alpha-tocotrienoxyl radical + ascorbate  (cytosol)
   Evidence: PMID 11160563

2. MAR06432, EC 1.1.1.35, 1.3.3.6, 2.3.1.154, 2.3.1.16, 3.1.2.2, 4.2.1.17, 5.1.99.4, 6.2.1.-
   13-carboxy-alpha-tocotrienol + ATP + CoA + 2 H2O + NAD+ -> 11-carboxy-alpha-tocotrienol + AMP + 2 H+ + NADH + PPi + propanoyl-CoA  (mitochondria)
   Genes: V3C99_000507 or V3C99_002456 or V3C99_004001 or V3C99_005832 or V3C99_007326 or V3C99_007607 or V3C99_008969 or V3C99_009075 or V3C99_009513 or V3C99_009514 or V3C99_009717 or V3C99_011642 or V3C99_012158 or V3C99_015552 or V3C99_016684 or V3C99_018939 or V3C99_019068

3. MAR06433, EC 1.1.1.35, 1.3.1.34, 1.3.3.6, 2.3.1.16, 3.1.2.2, 3.1.2.27, 4.2.1.17, 5.1.99.4, 5.3.3.8, 6.2.1.-
   11-carboxy-alpha-tocotrienol + ATP + CoA + 2 H2O + NAD+ + O2 -> 9-carboxy-alpha-tocotrienol + acetyl-CoA + AMP + 2 H+ + H2O2 + NADH + PPi  (mitochondria)
   Genes: V3C99_000507 or V3C99_002456 or V3C99_004001 or V3C99_005832 or V3C99_007326 or V3C99_007607 or V3C99_008969 or V3C99_009075 or V3C99_009513 or V3C99_009514 or V3C99_009717 or V3C99_011015 or V3C99_011642 or V3C99_012158 or V3C99_013502 or V3C99_015552 or V3C99_016684 or V3C99_018939 or V3C99_019068

4. MAR06434
   9-carboxy-alpha-tocotrienol + ATP + CoA + 2 H2O + NAD+ -> 7-carboxy-alpha-tocotrienol + AMP + 2 H+ + NADH + PPi + propanoyl-CoA  (mitochondria)

5. MAR06435, EC 1.1.1.35, 1.3.1.34, 1.3.3.6, 2.3.1.16, 3.1.2.2, 3.1.2.27, 4.2.1.17, 5.1.99.4, 5.3.3.8, 6.2.1.-
   7-carboxy-alpha-tocotrienol + ATP + CoA + 2 H2O + O2 -> 5-carboxy-alpha-chromanol + acetyl-CoA + AMP + H+ + H2O2 + PPi  (mitochondria)
   Genes: V3C99_000507 or V3C99_002456 or V3C99_004001 or V3C99_005832 or V3C99_007326 or V3C99_007607 or V3C99_008969 or V3C99_009075 or V3C99_009513 or V3C99_009514 or V3C99_009717 or V3C99_011015 or V3C99_011642 or V3C99_012158 or V3C99_013502 or V3C99_015552 or V3C99_016684 or V3C99_018939 or V3C99_019068

6. MAR06436, EC 1.1.1.35, 1.3.3.6, 2.3.1.154, 2.3.1.16, 3.1.2.2, 4.2.1.17, 5.1.99.4, 6.2.1.-
   5-carboxy-alpha-chromanol + ATP + CoA + 2 H2O + NAD+ + O2 -> 3-carboxy-alpha-chromanol + AMP + 2 H+ + H2O2 + NADH + PPi + propanoyl-CoA  (mitochondria)
   Genes: V3C99_000507 or V3C99_002456 or V3C99_004001 or V3C99_005832 or V3C99_007326 or V3C99_007607 or V3C99_008969 or V3C99_009075 or V3C99_009513 or V3C99_009514 or V3C99_009717 or V3C99_011642 or V3C99_012158 or V3C99_015552 or V3C99_016684 or V3C99_018939 or V3C99_019068

7. MAR06447
   13-carboxy-gamma-tocotrienol + ATP + CoA + 2 H2O + NAD+ -> 11-carboxy-gamma-tocotrienol + AMP + 2 H+ + NADH + PPi + propanoyl-CoA  (mitochondria)

8. MAR06448, EC 1.1.1.35, 1.3.1.34, 1.3.3.6, 2.3.1.16, 3.1.2.2, 3.1.2.27, 4.2.1.17, 5.1.99.4, 5.3.3.8, 6.2.1.-
   11-carboxy-gamma-tocotrienol + ATP + CoA + 2 H2O + NAD+ + O2 -> 9-carboxy-gamma-tocotrienol + acetyl-CoA + AMP + 2 H+ + H2O2 + NADH + PPi  (mitochondria)
   Genes: V3C99_000507 or V3C99_002456 or V3C99_004001 or V3C99_005832 or V3C99_007326 or V3C99_007607 or V3C99_008969 or V3C99_009075 or V3C99_009513 or V3C99_009514 or V3C99_009717 or V3C99_011015 or V3C99_011642 or V3C99_012158 or V3C99_013502 or V3C99_015552 or V3C99_016684 or V3C99_018939 or V3C99_019068

9. MAR06450, EC 1.1.1.35, 1.3.3.6, 2.3.1.154, 2.3.1.16, 3.1.2.2, 4.2.1.17, 5.1.99.4, 6.2.1.-
   9-carboxy-gamma-tocotrienol + ATP + CoA + 2 H2O + NAD+ -> 7-carboxy-gamma-tocotrienol + AMP + 2 H+ + NADH + PPi + propanoyl-CoA  (mitochondria)
   Genes: V3C99_000507 or V3C99_002456 or V3C99_004001 or V3C99_005832 or V3C99_007326 or V3C99_007607 or V3C99_008969 or V3C99_009075 or V3C99_009513 or V3C99_009514 or V3C99_009717 or V3C99_011642 or V3C99_012158 or V3C99_015552 or V3C99_016684 or V3C99_018939 or V3C99_019068

10. MAR06451, EC 1.1.1.35, 1.3.1.34, 1.3.3.6, 2.3.1.16, 3.1.2.2, 3.1.2.27, 4.2.1.17, 5.1.99.4, 5.3.3.8, 6.2.1.-
   7-carboxy-gamma-tocotrienol + ATP + CoA + 2 H2O + O2 -> 5-carboxy-gamma-chromanol + acetyl-CoA + AMP + H+ + H2O2 + PPi  (mitochondria)
   Genes: V3C99_000507 or V3C99_002456 or V3C99_004001 or V3C99_005832 or V3C99_007326 or V3C99_007607 or V3C99_008969 or V3C99_009075 or V3C99_009513 or V3C99_009514 or V3C99_009717 or V3C99_011015 or V3C99_011642 or V3C99_012158 or V3C99_013502 or V3C99_015552 or V3C99_016684 or V3C99_018939 or V3C99_019068

11. MAR06453, EC 1.1.1.35, 1.3.3.6, 2.3.1.154, 2.3.1.16, 3.1.2.2, 4.2.1.17, 5.1.99.4, 6.2.1.-
   5-carboxy-gamma-chromanol + ATP + CoA + 2 H2O + NAD+ + O2 -> AMP + gamma-carboxyethyl-hydroxychroman + 2 H+ + H2O2 + NADH + PPi + propanoyl-CoA  (mitochondria)
   Genes: V3C99_000507 or V3C99_002456 or V3C99_004001 or V3C99_005832 or V3C99_007326 or V3C99_007607 or V3C99_008969 or V3C99_009075 or V3C99_009513 or V3C99_009514 or V3C99_009717 or V3C99_011642 or V3C99_012158 or V3C99_015552 or V3C99_016684 or V3C99_018939 or V3C99_019068

12. MAR06459
   5-nitro-gamma-tocopherol <-> gamma-tocopheroxyl-radical + nitrite  (cytosol)
   Evidence: PMID 11890747, 9789014

13. MAR06456
   gamma-tocopheroxyl-radical + H+ <-> gamma-tocopherol  (cytosol)
   Evidence: PMID 9789014

14. MAR06460
   5-nitro-gamma-tocopherol + H2O <-> gamma-tocopherol + H+ + peroxynitrite  (cytosol)
   Evidence: PMID 11890747

15. MAR06457
   8alpha-hydroxy-gamma-tocopherone <-> gamma-tocopheroxyl-radical + hydroxide  (cytosol)
   Evidence: PMID 10385606, 9789014, 11722951

16. MAR04007, EC 1.3.3.6
   gamma-tocopheroxyl-radical + H2O <-> 8alpha-hydroxy-gamma-tocopherone + H+  (cytosol)
   Evidence: PMID 10385606, 11722951, 9789014

17. MAR06458
   8alpha-hydroxy-gamma-tocopherone <-> gamma-tocopheryl-quinone  (cytosol)
   Evidence: PMID 9789014, 11722951

18. MAR06461
   nitrosoperoxycarbonate -> CO2 + peroxynitrite  (cytosol)
   Evidence: PMID 9425126

19. MAR06470
   13-carboxy-gamma-tocopherol + ATP + CoA + 2 H2O + NAD+ + O2 -> 11-carboxy-gamma-chromanol + AMP + 2 H+ + H2O2 + NADH + PPi + propanoyl-CoA  (mitochondria)

20. MAR06471, EC 1.1.1.35, 1.3.3.6, 2.3.1.154, 2.3.1.16, 3.1.2.2, 4.2.1.17, 5.1.99.4, 6.2.1.-
   11-carboxy-gamma-chromanol + ATP + CoA + 2 H2O + NAD+ + O2 -> 9-carboxy-gamma-chromanol + acetyl-CoA + AMP + 2 H+ + H2O2 + NADH + PPi  (mitochondria)
   Genes: V3C99_000507 or V3C99_002456 or V3C99_004001 or V3C99_005832 or V3C99_007326 or V3C99_007607 or V3C99_008969 or V3C99_009075 or V3C99_009513 or V3C99_009514 or V3C99_009717 or V3C99_011642 or V3C99_012158 or V3C99_015552 or V3C99_016684 or V3C99_018939 or V3C99_019068

21. MAR06472, EC 1.1.1.35, 1.3.3.6, 2.3.1.154, 2.3.1.16, 3.1.2.2, 4.2.1.17, 5.1.99.4, 6.2.1.-
   9-carboxy-gamma-chromanol + ATP + CoA + 2 H2O + NAD+ + O2 -> 7-carboxy-gamma-chromanol + AMP + 2 H+ + H2O2 + NADH + PPi + propanoyl-CoA  (mitochondria)
   Genes: V3C99_000507 or V3C99_002456 or V3C99_004001 or V3C99_005832 or V3C99_007326 or V3C99_007607 or V3C99_008969 or V3C99_009075 or V3C99_009513 or V3C99_009514 or V3C99_009717 or V3C99_011642 or V3C99_012158 or V3C99_015552 or V3C99_016684 or V3C99_018939 or V3C99_019068

22. MAR06473, EC 1.1.1.35, 1.3.3.6, 2.3.1.154, 2.3.1.16, 3.1.2.2, 4.2.1.17, 5.1.99.4, 6.2.1.-
   7-carboxy-gamma-chromanol + ATP + CoA + 2 H2O + NAD+ + O2 -> 5-carboxy-gamma-chromanol + acetyl-CoA + AMP + 2 H+ + H2O2 + NADH + PPi  (mitochondria)
   Genes: V3C99_000507 or V3C99_002456 or V3C99_004001 or V3C99_005832 or V3C99_007326 or V3C99_007607 or V3C99_008969 or V3C99_009075 or V3C99_009513 or V3C99_009514 or V3C99_009717 or V3C99_011642 or V3C99_012158 or V3C99_015552 or V3C99_016684 or V3C99_018939 or V3C99_019068

23. MAR06500
   alpha-tocopheryl hydroquinone [cytosol] + ubiquinone [mitochondria] <-> alpha-tocopheryl quinone [cytosol] + ubiquinol [mitochondria]
   Evidence: PMID 9223282

24. MAR06501
   8alpha-hydroxytocopherone <-> alpha-tocopheryl quinone  (cytosol)
   Evidence: PMID 10385606

25. MAR03047, EC 1.14.99.10
   alpha-tocopheryl hydroquinone + ubiquinone <-> alpha-tocopheryl quinone + ubiquinol  (cytosol)
   Evidence: PMID 9223282

26. MAR06482
   13-carboxy-alpha-tocopherol + ATP + CoA + 2 H2O + NAD+ + O2 -> 11-carboxy-alpha-chromanol + AMP + 2 H+ + H2O2 + NADH + PPi + propanoyl-CoA  (mitochondria)

27. MAR06484, EC 1.1.1.35, 1.3.3.6, 2.3.1.154, 2.3.1.16, 3.1.2.2, 4.2.1.17, 5.1.99.4, 6.2.1.-
   11-carboxy-alpha-chromanol + ATP + CoA + 2 H2O + NAD+ + O2 -> 9-carboxy-alpha-chromanol + acetyl-CoA + AMP + 2 H+ + H2O2 + NADH + PPi  (mitochondria)
   Genes: V3C99_000507 or V3C99_002456 or V3C99_004001 or V3C99_005832 or V3C99_007326 or V3C99_007607 or V3C99_008969 or V3C99_009075 or V3C99_009513 or V3C99_009514 or V3C99_009717 or V3C99_011642 or V3C99_012158 or V3C99_015552 or V3C99_016684 or V3C99_018939 or V3C99_019068

28. MAR06486, EC 1.1.1.35, 1.3.3.6, 2.3.1.154, 2.3.1.16, 3.1.2.2, 4.2.1.17, 5.1.99.4, 6.2.1.-
   9-carboxy-alpha-chromanol + ATP + CoA + 2 H2O + NAD+ + O2 -> 7-carboxy-alpha-chromanol + AMP + 2 H+ + H2O2 + NADH + PPi + propanoyl-CoA  (mitochondria)
   Genes: V3C99_000507 or V3C99_002456 or V3C99_004001 or V3C99_005832 or V3C99_007326 or V3C99_007607 or V3C99_008969 or V3C99_009075 or V3C99_009513 or V3C99_009514 or V3C99_009717 or V3C99_011642 or V3C99_012158 or V3C99_015552 or V3C99_016684 or V3C99_018939 or V3C99_019068

29. MAR06488
   7-carboxy-alpha-chromanol + ATP + CoA + 2 H2O + NAD+ + O2 -> 5-carboxy-alpha-chromanol + acetyl-CoA + AMP + 2 H+ + H2O2 + NADH + PPi  (mitochondria)

30. MAR03049, EC 1.14.14.1
   H2O + 7,8-Epoxy-8Alpha-Hydroperoxytocopherone <-> H2O2 + 5,6-Epoxy-Alpha-Tocopheryl Quinone  (cytosol)
   Evidence: PMID 10385606

31. MAR03050
   H2O + 4Alpha,5-Epoxy-8Alpha-Hydroperoxytocopherone <-> H2O2 + 2,3-Epoxy-Alpha-Tocopheryl Quinone  (cytosol)
   Evidence: PMID 10385606

32. MAR06465, EC 1.14.13.30
   gamma-tocopherol + H+ + NADPH + O2 -> H2O + NADP+ + 13-hydroxy-gamma-tocopherol  (endoplasmic reticulum)
   Evidence: PMID 11997390
   Note: reaction added by gap filling

33. MAR06467, EC 1.14.13.30
   H+ + 2 NADPH + 2 O2 + 13-hydroxy-gamma-tocopherol -> 13-carboxy-gamma-tocopherol + 3 H2O + 2 NADP+  (endoplasmic reticulum)
   Evidence: PMID 11997390
   Note: reaction added by gap filling

34. MAR06476, EC 1.14.13.30
   alpha-tocopherol + H+ + NADPH + O2 -> H2O + NADP+ + 13-hydroxy-alpha-tocopherol  (cytosol)
   Evidence: PMID 11997390
   Note: reaction added by gap filling

35. MAR06478, EC 1.14.13.30
   H+ + 2 NADPH + 2 O2 + 13-hydroxy-alpha-tocopherol -> 13-carboxy-alpha-tocopherol + 3 H2O + 2 NADP+  (cytosol)
   Evidence: PMID 11997390
   Note: reaction added by gap filling

36. MAR06490, EC 2.4.1.17
   gamma-carboxyethyl-hydroxychroman + UDP-glucuronate -> gamma-CEHC-glucuronide + UDP  (cytosol)
   Genes: V3C99_007209 or V3C99_007211 or V3C99_007213 or V3C99_007214 or V3C99_007216 or V3C99_007540
   Evidence: PMID 10191290

37. MAR06492, EC 3.2.1.31
   gamma-CEHC-glucuronide + H2O <-> gamma-carboxyethyl-hydroxychroman + glucuronate + H+  (cytosol)
   Genes: V3C99_003803 or V3C99_008267
   Evidence: PMID 10191290

38. MAR06495, EC 2.4.1.17
   3-carboxy-alpha-chromanol + UDP-glucuronate -> alpha-CEHC-glucuronide + UDP  (cytosol)
   Genes: V3C99_007209 or V3C99_007211 or V3C99_007213 or V3C99_007214 or V3C99_007216 or V3C99_007540
   Evidence: PMID 10191290

39. MAR06496, EC 3.2.1.31
   alpha-CEHC-glucuronide + H2O -> 3-carboxy-alpha-chromanol + glucuronate + H+  (cytosol)
   Genes: V3C99_003803 or V3C99_008267
   Evidence: PMID 10191290, 11818531, 11087858, 10690708